Organism: Pseudomonas paraeruginosa. Proteins placed by automatic annotation (unreviewed entries).

Member: 3-deoxy-8-phosphooctulonate synthase (EC 2.5.1.55). Genes: kdsA (CSB93_2655, A0A2R3IUJ9)
  D-arabinose 5-phosphate + phosphoenolpyruvate + H2O = 3-deoxy-alpha-D-manno-2-octulosonate-8-phosphate + phosphate [RHEA:14053]
Member: Kdo2-lipid IVA acyltransferase (EC 2.3.1.241). Genes: lpxL (CSB93_3053, A0A2R3J462)
  an alpha-Kdo-(2->4)-alpha-Kdo-(2->6)-lipid IVA + a fatty acyl-[ACP] = an alpha-Kdo-(2->4)-alpha-Kdo-(2->6)-(acyl)-lipid IVA + holo-[ACP] [RHEA:69396]

Pathway: lipopolysaccharide biosynthesis (bacterial outer membrane biogenesis) in Pseudomonas paraeruginosa.
